Carbohydrate-active enzymes of one genome, by CAZy family (locus or protein name [GenBank protein]).
Glycoside Hydrolases (GH) in 51 proteins; GlycosylTransferases (GT) in 54 proteins; Polysaccharide Lyases (PL) in 1 proteins; Carbohydrate Esterases (CE) in 5 proteins; Carbohydrate-Binding Modules (CBM) in 9 proteins

GH1 (2): D7I44_11630 [AYG04116.1]; D7I44_10660 (fragment) [AYG03951.1]
GH2 (2): D7I44_03440 (fragment) [AYG02665.1]; D7I44_05875 [AYG03103.1]
GH3 (6): D7I44_04745 (fragment) [AYG02898.1]; D7I44_06445 (fragment) [AYG03204.1]; D7I44_09165 (fragment) [AYG05347.1]; D7I44_00850 (fragment) [AYG02220.1]; D7I44_08635 [AYG03593.1]; D7I44_11440 [AYG04081.1]
GH5 (3): D7I44_02475 [AYG02501.1]; D7I44_11745 [AYG04137.1]; D7I44_11555 [AYG04101.1]
GH6 (1): D7I44_09375 (fragment) [AYG03726.1]
GH10 (3): D7I44_02430 [AYG02494.1]; D7I44_11415 [AYG04076.1]; D7I44_06495 [AYG05296.1]
GH11+CBM2 (1): D7I44_17195 [AYG05076.1]
GH13 (4): D7I44_00260 [AYG05185.1]; D7I44_13095 (fragment) [AYG04371.1]; D7I44_10170 [AYG03865.1]; D7I44_08585 [AYG03583.1]
GH15 (1): D7I44_01095 [AYG02262.1]
GH20 (2): D7I44_04735 [AYG02896.1]; D7I44_14785 [AYG04663.1]
GH25 (2): D7I44_02145 (fragment) [AYG02451.1]; D7I44_08945 [AYG03649.1]
GH26 (1): D7I44_02410 (fragment) [AYG02491.1]
GH29 (1): D7I44_10690 (fragment) [AYG03956.1]
GH35 (1): D7I44_11180 [AYG04034.1]
GH36 (1): D7I44_04575 [AYG02867.1]
GH42 (1): D7I44_04580 (fragment) [AYG02868.1]
GH51 (1): D7I44_01190 [AYG02280.1]
GH59 (1): D7I44_05635 [AYG03059.1]
GH63 (1): D7I44_11605 [AYG04111.1]
GH65 (1): D7I44_08230 [AYG03523.1]
GH77 (1): D7I44_01320 (MalQ) (fragment) [AYG02303.1]
GH127 (1): D7I44_11610 [AYG04112.1]
GH154 (1): D7I44_01240 [AYG05202.1]
GH176 (1): D7I44_06555 [AYG05301.1]
GH184 (5): D7I44_14410 [AYG04596.1]; D7I44_17930 [AYG05557.1]; D7I44_07785 [AYG03447.1]; D7I44_00935 [AYG02236.1]; D7I44_10215 [AYG03872.1]
GHnc (1): D7I44_03720 [AYG02714.1]
GT1 (1): D7I44_13610 [AYG04464.1]
GT2 (14): D7I44_09135 [AYG05346.1]; D7I44_13870 [AYG04508.1]; D7I44_12555 [AYG04273.1]; D7I44_02380 [AYG02485.1]; D7I44_12530 [AYG04270.1]; D7I44_09295 (fragment) [AYG03710.1]; D7I44_09280 [AYG05349.1]; D7I44_11940 [AYG04170.1]; D7I44_12605 [AYG04283.1]; D7I44_02010 [AYG02430.1]; D7I44_06290 [AYG03176.1]; D7I44_09320 [AYG03715.1]; D7I44_06325 [AYG03182.1]; D7I44_12610 [AYG04284.1]
GT2+GT4 (1): D7I44_12585 [AYG04279.1]
GT2+GT94 (1): D7I44_09310 [AYG03713.1]
GT2+GTnc (1): D7I44_12600 [AYG04282.1]
GT4 (13): D7I44_09290 [AYG03709.1]; D7I44_17095 [AYG05512.1]; D7I44_06350 [AYG03187.1]; D7I44_08280 (fragment) [AYG03530.1]; D7I44_01375 [AYG02313.1]; D7I44_15810 [AYG04848.1]; D7I44_15835 (GlgA) [AYG05479.1]; D7I44_12550 (fragment) [AYG05417.1]; D7I44_11990 [AYG04180.1]; D7I44_11975 (fragment) [AYG04177.1]; D7I44_12360 [AYG04242.1]; D7I44_17720 [AYG05165.1]; D7I44_11985 [AYG04179.1]
GT8 (1): D7I44_17715 [AYG05164.1]
GT20 (1): D7I44_01075 (OtsA) [AYG05198.1]
GT26 (1): D7I44_06320 [AYG03181.1]
GT28 (1): D7I44_15290 [AYG04756.1]
GT35 (2): D7I44_00250 (GlgP) [AYG02114.1]; D7I44_00255 [AYG05184.1]
GT39 (1): D7I44_03525 [AYG02681.1]
GT51 (3): D7I44_03825 [AYG02734.1]; D7I44_12070 [AYG04194.1]; D7I44_12060 [AYG04192.1]
GT83 (2): D7I44_04860 [AYG02919.1]; D7I44_08015 (fragment) [AYG03484.1]
GT119 (2): D7I44_15285 (FtsW) [AYG04755.1]; D7I44_08500 [AYG05334.1]
GTnc (6): D7I44_01445 [AYG02326.1]; D7I44_06355 [AYG03188.1]; D7I44_12655 [AYG04292.1]; D7I44_09255 [AYG03703.1]; D7I44_12570 (fragment) [AYG04276.1]; D7I44_09265 [AYG03705.1]
PL33 (1): D7I44_01250 [AYG02290.1]
CE7 (1): D7I44_11615 [AYG04113.1]
CE9 (1): D7I44_04715 (NagA) [AYG02892.1]
CE14 (2): D7I44_08290 [AYG03532.1]; D7I44_03040 (McA) [AYG02597.1]
CE15 (1): D7I44_02435 (fragment) [AYG02495.1]
CBM5+CBM5 (1): D7I44_16535 [AYG04972.1]
CBM22+CBM22+GH10+CBMnc+CBM9 (1): D7I44_02670 [AYG02535.1]
CBM32+GH55 (1): D7I44_06480 [AYG03211.1]
CBM48+GH13 (3): D7I44_14860 (GlgX) [AYG05463.1]; D7I44_00245 (GlgX) [AYG02113.1]; D7I44_00265 (GlgB) [AYG02115.1]

The entry described above is Gryllotalpicola protaetiae 2DFW10M-5.